Organism: Punica granatum
Source: MapMan bin assignment (PLAZA 5.0)

Genes assigned to this bin (1):
- PGR142G3494

MapMan bin: Vesicle trafficking > post-Golgi trafficking > vesicle tethering > HOPS/CORVET tethering complexes > component VPS11
Identifier: 22.3.4.9.1
Parent bin: Vesicle trafficking > post-Golgi trafficking > vesicle tethering > HOPS/CORVET tethering complexes
